Organism: Domibacillus epiphyticus. Proteins placed by automatic annotation (unreviewed entries).

Sub-pathway: D-fructose 6-phosphate from D-ribulose 5-phosphate and formaldehyde
Step 1 of 2: 3-hexulose-6-phosphate synthase (EC 4.1.2.43). Genes: BTO28_01865 (A0A1V2ABQ3)
  D-ribulose 5-phosphate + formaldehyde = D-arabino-hex-3-ulose 6-phosphate [RHEA:25201]

Pathway: formaldehyde assimilation via RuMP pathway (one-carbon metabolism) in Domibacillus epiphyticus.
